Tricarboxylic acid cycle in Treponema brennaborense DSM 12168

Class: Carbohydrate metabolism. Proteins placed by automatic annotation (unreviewed entries).

Sub-pathway: (S)-malate from fumarate
Step 1 of 1: fumarate hydratase (EC 4.2.1.2). Genes: fumC (Trebr_2037, F4LJS2)
  (S)-malate = fumarate + H2O [RHEA:12460]

Sub-pathway: isocitrate from oxaloacetate
Step 1 of 2: citrate synthase (unknown stereospecificity) (EC 2.3.3.16); citrate (Si)-synthase (EC 2.3.3.1). Genes: Trebr_0113 (F4LL89), Trebr_1712 (F4LQ56)
  oxaloacetate + acetyl-CoA + H2O = citrate + CoA + H(+) [RHEA:16845]
Step 2 of 2: aconitate hydratase (EC 4.2.1.3). Genes: Trebr_1160 (F4LKZ1)
  citrate = D-threo-isocitrate [RHEA:10336]
